DTDP-L-rhamnose biosynthesis in Orlajensenia leifsoniae

Class: Carbohydrate biosynthesis. Proteins placed by automatic annotation (unreviewed entries).

Other members. Genes: rfbD (E4M00_16240, A0A4Y9QRQ3)
